# Riboflavin metabolism - Qipengyuania algicola
KEGG pathway qid00740
Organism: Qipengyuania algicola (Prokaryotes > Bacteria > Alphaproteobacteria > Qipengyuania)
The steps and any description are KEGG's general ones. This genome's genes are matched to them by orthology.
Only part of this genome's gene assignments is listed here.
Class: Metabolism > Metabolism of cofactors and vitamins

## Reactions
* GTP => 2,5-Diamino-6-(5-phospho-D-ribosylamino)pyrimidin-4(3H)-one. GTP + 4 H2O <=> Formate + 2,5-Diamino-6-(5-phospho-D-ribosylamino)pyrimidin-4(3H)-one + 2 Orthophosphate (R00425, EC 3.5.4.25). Catalysed by 3,4-dihydroxy 2-butanone 4-phosphate synthase / GTP cyclohydrolase II: ribB (ACFCW2_12755).
* D-Ribulose 5-phosphate => L-3,4-Dihydroxybutan-2-one 4-phosphate. D-Ribulose 5-phosphate <=> L-3,4-Dihydroxybutan-2-one 4-phosphate + Formate (R07281, EC 4.1.99.12). Catalysed by 3,4-dihydroxy 2-butanone 4-phosphate synthase / GTP cyclohydrolase II: ribB.
